2-dehydro-3-deoxy-D-gluconate degradation in Candidatus Sodalis pierantonii str. SOPE

Class: Carbohydrate acid metabolism. Proteins placed by automatic annotation (unreviewed entries).

Sub-pathway: D-glyceraldehyde 3-phosphate and pyruvate from 2-dehydro-3-deoxy-D-gluconate
Step 2 of 2: 2-dehydro-3-deoxy-phosphogluconate aldolase (EC 4.1.2.14); 2-dehydro-3-deoxy-phosphogluconate/2-dehydro-3-deoxy-6-phosphogalactonate aldolase (EC 4.1.2.55). Genes: eda (SOPEG_2571, W0HP14)
  2-dehydro-3-deoxy-6-phospho-D-gluconate = D-glyceraldehyde 3-phosphate + pyruvate [RHEA:17089]
